One carbon pool by folate in unclassified Sutterellaceae (metagenomic species pangenome msp_1958)
Subsystem of Gut microbiome atlas model msp_1958, a genome-scale metabolic model of unclassified Sutterellaceae (metagenomic species pangenome msp_1958). It holds 12 reactions.
The model file names no subsystems; reactions are grouped by the subsystem or pathway that their identifiers have in BiGG, VMH, KEGG or MetaCyc, so a group may be only a fragment of its pathway.

reaction | equation | compartment | EC | gene rule | PMID
rxn00684: 5,6,7,8-Tetrahydrofolate:NAD+ oxidoreductase | NADH + H+ + Dihydrofolate => NAD + Tetrahydrofolate | cytosol | 1.5.1.3 | - | -
rxn00690: Formate:tetrahydrofolate ligase (ADP-forming) | ATP + Formate + Tetrahydrofolate => ADP + Phosphate + 10-Formyltetrahydrofolate | cytosol | 3.5.4.9, 6.3.4.3 | - | -
rxn01211: 5,10-Methenyltetrahydrofolate 5-hydrolase(decyclizing) | H2O + 5-10-Methenyltetrahydrofolate <=> H+ + 10-Formyltetrahydrofolate | cytosol | 3.5.4.9, 6.3.4.3 | - | -
rxn06538: 10-Formyltetrahydrofolate:L-methionyl-tRNA N-formyltransferase | 10-Formyltetrahydrofolate + L-Methionyl-tRNA => H+ + Tetrahydrofolate + N-Formylmethionyl-tRNA | cytosol | 2.1.2.9 | - | -
rxn12649: dihydrofolate reductase | 2 NADP + Tetrahydrofolate => 2 NADPH + 2 H+ + Folate | cytosol | 1.5.1.3 | - | -
rxn14120: 5,6,7,8-Tetrahydrofolate:NAD+ oxidoreductase | 2 NAD + Tetrahydrofolate <=> 2 NADH + 2 H+ + Folate | cytosol | 1.5.1.3 | - | -
rxn00686: 5,6,7,8-Tetrahydrofolate:NADP+ oxidoreductase | NADPH + H+ + Dihydrofolate => NADP + Tetrahydrofolate | cytosol | 1.5.1.3 | - | -
rxn00907: 5,10-methylenetetrahydrofolate:NADP+ oxidoreductase | NADP + 5-10-Methylenetetrahydrofolate <=> NADPH + 5-10-Methenyltetrahydrofolate | cytosol | 1.5.1.5 | - | -
rxn03005 | H2O + 5-10-Methenyltetrahydrofolate + GAR => 2 H+ + Tetrahydrofolate + N-Formyl-GAR | cytosol | 2.1.2.2 | - | -
rxn01601: Dihydrofolate:NAD+ oxidoreductase | NAD + Dihydrofolate => NADH + H+ + Folate | cytosol | 1.5.1.3 | - | -
rxn01602: Dihydrofolate:NADP+ oxidoreductase | NADP + Dihydrofolate => NADPH + H+ + Folate | cytosol | 1.5.1.3 | - | -
rxn04954: 5-methyltetrahydrofolate:NAD+ oxidoreductase | NADH + H+ + 5-10-Methylenetetrahydrofolate => NAD + 5-Methyltetrahydrofolate | cytosol | 1.5.1.20 | - | -